# Cell cycle organisation > DNA replication > maturation > flap structure-specific endonuclease (FEN1)

Organism: Utricularia gibba
Source: MapMan bin assignment (PLAZA 5.0)

Genes assigned to this bin (1):
- unitig_26.g9015

Identifier: 13.2.4.2
Parent bin: Cell cycle organisation > DNA replication > maturation
